Tetrahydrofolate interconversion in Alkalicella caledoniensis

Class: One-carbon metabolism. Proteins placed by automatic annotation (unreviewed entries).

Member: glycine hydroxymethyltransferase (EC 2.1.2.1). Genes: glyA (HYG86_10500, A0A7G9W8Z8)
  (6R)-5,10-methylene-5,6,7,8-tetrahydrofolate + glycine + H2O = (6S)-5,6,7,8-tetrahydrofolate + L-serine [RHEA:15481]
Member: formate--tetrahydrofolate ligase (EC 6.3.4.3). Genes: fhs (HYG86_08715, A0A7G9W840)
  (6S)-5,6,7,8-tetrahydrofolate + formate + ATP = (6R)-10-formyltetrahydrofolate + ADP + phosphate [RHEA:20221]
Member: methenyltetrahydrofolate cyclohydrolase (EC 3.5.4.9); methylenetetrahydrofolate dehydrogenase (NADP(+)) (EC 1.5.1.5). Genes: folD (HYG86_15955, A0A7G9WBU7)
  (6R)-5,10-methenyltetrahydrofolate + H2O = (6R)-10-formyltetrahydrofolate + H(+) [RHEA:23700]
  (6R)-5,10-methylene-5,6,7,8-tetrahydrofolate + NADP(+) = (6R)-5,10-methenyltetrahydrofolate + NADPH [RHEA:22812]
